L-valine biosynthesis in Zhengella mangrovi

Class: Amino-acid biosynthesis. Proteins placed by automatic annotation (unreviewed entries).

Sub-pathway: L-valine from pyruvate
Step 1 of 4: acetolactate synthase (EC 2.2.1.6). Genes: CSC94_07495 (A0A2G1QPW3), CSC94_07510 (A0A2G1QPX7)
  2 pyruvate + H(+) = (2S)-2-acetolactate + CO2 [RHEA:25249]
Step 2 of 4: ketol-acid reductoisomerase (NADP(+)) (EC 1.1.1.86); ketol-acid reductoisomerase [NAD(P)(+)] (EC 1.1.1.383). Genes: ilvC (CSC94_07455, A0A2G1QPZ1)
  (2R)-2,3-dihydroxy-3-methylbutanoate + NADP(+) = (2S)-2-acetolactate + NADPH + H(+) [RHEA:22068]
  (2R,3R)-2,3-dihydroxy-3-methylpentanoate + NADP(+) = (S)-2-ethyl-2-hydroxy-3-oxobutanoate + NADPH + H(+) [RHEA:13493]
Step 3 of 4: dihydroxy-acid dehydratase (EC 4.2.1.9). Genes: ilvD (CSC94_04145, A0A2G1QQY0)
  (2R,3R)-2,3-dihydroxy-3-methylpentanoate = (S)-3-methyl-2-oxopentanoate + H2O [RHEA:27694]
  (2R)-2,3-dihydroxy-3-methylbutanoate = 3-methyl-2-oxobutanoate + H2O [RHEA:24809]
Step 4 of 4: branched-chain-amino-acid transaminase (EC 2.6.1.42). Genes: ilvE (CSC94_10140, A0A2G1QPG8)
  L-valine + 2-oxoglutarate = 3-methyl-2-oxobutanoate + L-glutamate [RHEA:24813]
  L-leucine + 2-oxoglutarate = 4-methyl-2-oxopentanoate + L-glutamate [RHEA:18321]
  L-isoleucine + 2-oxoglutarate = (S)-3-methyl-2-oxopentanoate + L-glutamate [RHEA:24801]
